Phenylalanine metabolism in Clavibacter michiganensis subsp. nebraskensis NCPPB 2581
Subsystem of Path2Models BMID000000142187, a genome-scale metabolic model of Clavibacter michiganensis subsp. nebraskensis NCPPB 2581. It holds 9 reactions and 8 genes.
The model assigns no subsystems; reactions are grouped by the KEGG pathway of their KEGG reaction, so a group may be only a fragment of its pathway. Arrows are two-way because the pipeline did not curate directions.

- 2-oxoglutarate + L-phenylalanine <=> keto-phenylpyruvate + L-glutamate in the intracellular. L-Phenylalanine:2-oxoglutarate aminotransferase (EC 2.6.1.1, 2.6.1.24, 2.6.1.42, 2.6.1.5, 2.6.1.57, 2.6.1.58, 2.6.1.60, 2.6.1.7, 2.6.1.9), encoded by CMN_RS07315 [CMN_01488] or CMN_RS14365 [CMN_02916] or CMN_RS07520 [CMN_01529].
- H2O + NAD(+) + L-phenylalanine <=> H(+) + NADH(2-) + NH4(+) + keto-phenylpyruvate in the intracellular. L-phenylalanine:NAD+ oxidoreductase (deaminating) (EC 1.4.1.20, 1.4.1.9), encoded by CMN_RS07315 [CMN_01488] or CMN_RS07520 [CMN_01529] or CMN_RS14365 [CMN_02916].
- H(+) + NADH(2-) + dioxygen + (2E)-3-phenylprop-2-enoate <=> (2E)-3-(cis-5,6-dihydroxycyclohexa-1,3-dien-1-yl)prop-2-enoate + NAD(+) in the intracellular. trans-cinnamate,NADH:oxygen oxidoreductase (2,3-hydroxylating) (EC 1.14.12.19), encoded by CMN_RS08430 [CMN_01709].
- H(+) + NADH(2-) + 3-phenylpropionate + dioxygen <=> 3-(cis-5,6-dihydroxycyclohexa-1,3-dienyl)propanoate + NAD(+) in the intracellular. 3-phenylpropanoate,NADH:oxygen oxidoreductase (2,3-hydroxylating) (EC 1.14.12.19), encoded by CMN_RS08430 [CMN_01709].
- H(+) + NADH(2-) + 3-oxoadipyl-CoA(5-) <=> 3-hydroxyadipyl-CoA + NAD(+) in the intracellular. (S)-3-hydroxyacyl-CoA:NAD+ oxidoreductase (EC 1.1.1.157, 1.1.1.35), encoded by CMN_RS03565 [CMN_00736].
- H(+) + H2O + 2-phenylacetamide <=> H(+) + NH4(+) + phenylacetate in the intracellular. 2-phenylacetamide amidohydrolase (EC 3.5.1.4), encoded by CMN_RS05350 [CMN_01096] or CMN_RS12915 [CMN_02609].
- H2O + dioxygen + L-phenylalanine <=> NH4(+) + keto-phenylpyruvate + hydrogen peroxide in the intracellular. L-Phenylalanine:oxygen oxidoreductase (deaminating) (EC 1.4.3.2), encoded by CMN_RS07315 [CMN_01488] or CMN_RS07520 [CMN_01529] or CMN_RS14365 [CMN_02916].
- pyruvate + L-phenylalanine <=> keto-phenylpyruvate + L-alanine zwitterion in the intracellular. L-phenylalanine:pyruvate aminotransferase (EC 2.6.1.58), encoded by CMN_RS07315 [CMN_01488] or CMN_RS07520 [CMN_01529] or CMN_RS14365 [CMN_02916].
- benzoate + glycine <=> N-benzoylglycine + H2O in the intracellular. N-Benzoylglycine amidohydrolase (EC 3.5.1.32), encoded by CMN_RS09500 [CMN_01919].

Genes: CMN_RS07315, CMN_RS14365, CMN_RS07520, CMN_RS05350, CMN_RS12915, CMN_RS08430, CMN_RS09500, CMN_RS03565